MapMan bin: Solute transport > carrier-mediated transport > CPA superfamily > CPA-1 family > proton:cation antiporter (NHX)
Species: Asparagus officinalis
Database: MapMan bin assignment (PLAZA 5.0)
Identifier: 24.2.8.1.1
Parent bin: Solute transport > carrier-mediated transport > CPA superfamily > CPA-1 family

Genes assigned to this bin (8):
- evm.TU.AsparagusV1_01.3301.V1.1
- evm.TU.AsparagusV1_01.3485.V1.1
- evm.TU.AsparagusV1_05.111.V1.1
- evm.TU.AsparagusV1_05.1132.V1.1
- evm.TU.AsparagusV1_05.1267.V1.1
- evm.TU.AsparagusV1_05.3040.V1.1
- evm.TU.AsparagusV1_07.1497.V1.1
- evm.TU.AsparagusV1_09.556.V1.1
